Organism: Marinomonas ushuaiensis DSM 15871. Proteins placed by automatic annotation (unreviewed entries).

Member: glycerol-3-phosphate dehydrogenase [NAD(P)(+)] (EC 1.1.1.94); glycerol-3-phosphate dehydrogenase (NAD(+)) (EC 1.1.1.8). Genes: gpsA (MUS1_09775, X7E6G9)
  sn-glycerol 3-phosphate + NAD(+) = dihydroxyacetone phosphate + NADH + H(+) [RHEA:11092]
  sn-glycerol 3-phosphate + NADP(+) = dihydroxyacetone phosphate + NADPH + H(+) [RHEA:11096]

Pathway: glycerophospholipid metabolism (membrane lipid metabolism) in Marinomonas ushuaiensis DSM 15871.
